Organism: Aureobasidium melanogenum CBS 110374. Proteins placed by automatic annotation (unreviewed entries).

Member: 2-(3-amino-3-carboxypropyl)histidine synthase (EC 2.5.1.108). Genes: M437DRAFT_86697 (A0A074VIT9)
  L-histidyl-[translation elongation factor 2] + S-adenosyl-L-methionine = 2-[(3S)-amino-3-carboxypropyl]-L-histidyl-[translation elongation factor 2] + S-methyl-5'-thioadenosine + H(+) [RHEA:36783]
Member: diphthine methyl ester synthase (EC 2.1.1.314). Genes: M437DRAFT_88893 (A0A074W6K7)
  2-[(3S)-amino-3-carboxypropyl]-L-histidyl-[translation elongation factor 2] + 4 S-adenosyl-L-methionine = diphthine methyl ester-[translation elongation factor 2] + 4 S-adenosyl-L-homocysteine + 3 H(+) [RHEA:42652]
Member. Genes: M437DRAFT_47451 (A0A074VQX2)
  2 [3Fe-4S](0)-[protein] + 2 Fe(2+)-[Dph3] + NADH = 2 [4Fe-4S](1+)-[protein] + 2 [Dph3] + NAD(+) + H(+) [RHEA:71239]
  [3Fe-4S](1+)-[protein] + Fe(2+)-[Dph3] = [3Fe-4S](0)-[protein] + Fe(3+)-[Dph3] [RHEA:71235]
Other members. Genes: M437DRAFT_55306 (A0A074VRC4), M437DRAFT_82926 (A0A074VVW1)

Pathway: peptidyl-diphthamide biosynthesis (protein modification) in Aureobasidium melanogenum CBS 110374.
